Organism: Maricaulis maris MCS10. Proteins placed by automatic annotation (unreviewed entries).

Sub-pathway: glutathione from L-cysteine and L-glutamate
Step 2 of 2: glutathione synthase (EC 6.3.2.3). Genes: gshB (Mmar10_3016, Q0AK96)
  gamma-L-glutamyl-L-cysteine + glycine + ATP = glutathione + ADP + phosphate + H(+) [RHEA:13557]

Pathway: glutathione biosynthesis (sulfur metabolism) in Maricaulis maris MCS10.
